Organism: Candidatus Symbiobacter mobilis CR, genome GCF_000477435.1 (Betaproteobacteria); 11 of 15 orthologous groups of one pathway present.

- AccA, Acetyl-CoA carboxylase alpha subunit (COG0825; EC 6.4.1.2): CENROD_RS02750 (WP_041193208.1, 327 aa)
- AccB, Biotin carboxyl carrier protein (COG0511): CENROD_RS05090 (WP_022772045.1, 151 aa)
- AccC, Biotin carboxylase (COG0439; EC 6.3.4.14): CENROD_RS05085 (WP_022772044.1, 450 aa), CENROD_RS05215 (WP_022772074.1, 339 aa)
- AccD, Acetyl-CoA carboxylase beta subunit (COG0777; EC 6.4.1.2): CENROD_RS11040 (WP_022776379.1, 292 aa)
- FabD, Malonyl CoA-acyl carrier protein transacylase (COG0331; EC 2.3.1.39): CENROD_RS03375 (WP_022771687.1, 345 aa)
- FabH, 3-oxoacyl-[acyl-carrier-protein] synthase III (COG0332; EC 2.3.1.41;EC 2.3.1.180): CENROD_RS03370 (WP_022771686.1, 329 aa)
- FabG, 3-oxoacyl-[acyl-carrier-protein] reductase (COG1028; EC 1.1.1.100): CENROD_RS03380 (WP_022771688.1, 254 aa)
- FabA, 3-hydroxymyristoyl/3-hydroxydecanoyl-[acyl carrier protein] dehydratase (COG0764; EC 4.2.1.59): CENROD_RS00085 (WP_022770984.1, 145 aa)
- FabI, Enoyl-[acyl-carrier-protein] reductase (COG0623; EC 1.3.1.9): CENROD_RS04430 (WP_022771909.1, 261 aa)
- FabB, 3-oxoacyl-[acyl-carrier-protein] synthase (COG0304; EC 2.3.1.41): CENROD_RS03390 (WP_022771691.1, 414 aa)
- AcpP, Acyl carrier protein (COG0236): CENROD_RS03385 (WP_022771689.1, 79 aa)
Not found in this genome: PaaJ (COG0183), FadB (COG1250), CaiD (COG1024), CaiA (COG1960)

Pathway or system: Fatty acids biosynthesis.
